UDP-alpha-D-glucuronate biosynthesis in Trifolium subterraneum

Class: Nucleotide-sugar biosynthesis. Proteins placed by automatic annotation (unreviewed entries).

Sub-pathway: UDP-alpha-D-glucuronate from UDP-alpha-D-glucose
Step 1 of 1: UDP-glucose 6-dehydrogenase (EC 1.1.1.22). Genes: TSUD_208680 (A0A2Z6M3B4), TSUD_170630 (A0A2Z6MNG7), TSUD_275690 (A0A2Z6MZH8), TSUD_94400 (A0A2Z6PDX4), TSUD_409400 (A0A2Z6PSF6)
  UDP-alpha-D-glucose + 2 NAD(+) + H2O = UDP-alpha-D-glucuronate + 2 NADH + 3 H(+) [RHEA:23596]
